Xylene degradation - Vreelandella venusta MA-ZP17-13
KEGG pathway hvn00622
Organism: Vreelandella venusta MA-ZP17-13 (Prokaryotes > Bacteria > other Gammaproteobacteria > Vreelandella)
The steps and any description are KEGG's general ones. This genome's genes are matched to them by orthology.
Class: Metabolism > Xenobiotics biodegradation and metabolism

## Reactions
  2-Hydroxy-2,4-pentadienoate => 4-Hydroxy-2-oxopentanoate. 2-Hydroxy-2,4-pentadienoate + H2O <=> 4-Hydroxy-2-oxopentanoate (R02601, EC 4.2.1.80). Catalysed by 2-keto-4-pentenoate hydratase: EI420_02100.
  4-Hydroxy-2-oxopentanoate => Pyruvate + Acetaldehyde. Acetaldehyde + Pyruvate <=> 4-Hydroxy-2-oxopentanoate (R00750, EC 4.1.3.39). Catalysed by 4-hydroxy 2-oxovalerate aldolase: dmpG (EI420_02110).
  Acetaldehyde <=> Acetyl-CoA. Acetaldehyde + CoA + NAD+ <=> Acetyl-CoA + NADH + H+ (R00228, EC 1.2.1.10). Catalysed by acetaldehyde dehydrogenase: EI420_02105.
  2-Hydroxy-5-methyl-cis,cis-muconic semialdehyde => 2-Hydroxy-5-methyl-cis,cis-muconate. 2-Hydroxy-5-methyl-cis,cis-muconic semialdehyde + NAD+ + H2O <=> 2-Hydroxy-5-methyl-cis,cis-muconate + NADH + H+ (R05353, EC 1.2.1.85). Catalysed by aminomuconate-semialdehyde/2-hydroxymuconate-6-semialdehyde dehydrogenase: EI420_02095.
  2-Hydroxy-5-methyl-cis,cis-muconate <=> 2-Oxo-5-methyl-cis-muconate (R05389, EC 5.3.2.6). Catalysed by 4-oxalocrotonate tautomerase: EI420_04105.
  2-Oxo-5-methyl-cis-muconate => 2-Hydroxy-cis-hex-2,4-dienoate. 2-Oxo-5-methyl-cis-muconate <=> 2-Hydroxy-cis-hex-2,4-dienoate + CO2 (R05374, EC 4.1.1.77). Catalysed by 2-oxo-3-hexenedioate decarboxylase: EI420_02115.
